L-serine biosynthesis in Nocardioides flavescens

Class: Amino-acid biosynthesis. Proteins placed by automatic annotation (unreviewed entries).

Sub-pathway: L-serine from 3-phospho-D-glycerate
Step 1 of 3: phosphoglycerate dehydrogenase (EC 1.1.1.95); 2-oxoglutarate reductase (EC 1.1.1.399). Genes: GRQ65_01010 (A0A6L7EV94)
  (2R)-3-phosphoglycerate + NAD(+) = 3-phosphooxypyruvate + NADH + H(+) [RHEA:12641]
  (R)-2-hydroxyglutarate + NAD(+) = 2-oxoglutarate + NADH + H(+) [RHEA:49612]
Step 2 of 3: phosphoserine transaminase (EC 2.6.1.52). Genes: serC (GRQ65_12030, A0A6L7ES58)
  O-phospho-L-serine + 2-oxoglutarate = 3-phosphooxypyruvate + L-glutamate [RHEA:14329]
  4-(phosphooxy)-L-threonine + 2-oxoglutarate = (R)-3-hydroxy-2-oxo-4-phosphooxybutanoate + L-glutamate [RHEA:16573]
Step 3 of 3: phosphoserine phosphatase (EC 3.1.3.3). Genes: serB (GRQ65_04270, A0A6L7EN57)
  O-phospho-D-serine + H2O = D-serine + phosphate [RHEA:24873]
  O-phospho-L-serine + H2O = L-serine + phosphate [RHEA:21208]
